Chloroalkane and chloroalkene degradation - Pseudomonas plecoglossicida
KEGG pathway ppj00625
Organism: Pseudomonas plecoglossicida (Prokaryotes > Bacteria > other Gammaproteobacteria > Pseudomonas)
Derived from the reference map by orthology, which does not show that the pathway is active here.
Class: Metabolism > Xenobiotics biodegradation and metabolism

Reactions:
  Formaldehyde => Formate. Formaldehyde + NAD+ + H2O <=> Formate + NADH + H+ (R00604, EC 1.2.1.46). Catalysed by glutathione-independent formaldehyde dehydrogenase: RK21_04694, RK21_02039.
  2-Chloroethanol => Chloroacetaldehyde. 2-Chloroethanol + 2 Ferricytochrome c <=> Chloroacetaldehyde + 2 Ferrocytochrome c + 2 H+ (R05285, EC 1.1.2.8). Catalysed by alcohol dehydrogenase (cytochrome c): RK21_02613, RK21_02607, RK21_00206.
  Chloroacetaldehyde => Chloroacetic acid. Chloroacetaldehyde + NAD+ + H2O <=> Chloroacetic acid + NADH + H+ (R05286, EC 1.2.1.3). Catalysed by aldehyde dehydrogenase (NAD+): RK21_01450.
  trans-3-Chloro-2-propene-1-ol => trans-3-Chloroallyl aldehyde. trans-3-Chloro-2-propene-1-ol + NAD+ <=> trans-3-Chloroallyl aldehyde + NADH + H+ (R05233, EC 1.1.1.1). Catalysed by S-(hydroxymethyl)glutathione dehydrogenase / alcohol dehydrogenase: RK21_03787; alcohol dehydrogenase, propanol-preferring: RK21_01311.
  trans-3-Chloroallyl aldehyde => trans-3-Chloroacrylic acid. trans-3-Chloroallyl aldehyde + H2O <=> trans-3-Chloroacrylic acid + 2 H+ (R05237, EC 1.2.1.3). Catalysed by aldehyde dehydrogenase (NAD+): RK21_01450.
  cis-3-Chloro-2-propene-1-ol => cis-3-Chloroallyl aldehyde. cis-3-Chloro-2-propene-1-ol + NAD+ <=> cis-3-Chloroallyl aldehyde + NADH + H+ (R05234, EC 1.1.1.1). Catalysed by S-(hydroxymethyl)glutathione dehydrogenase / alcohol dehydrogenase: RK21_03787; alcohol dehydrogenase, propanol-preferring: RK21_01311.
  cis-3-Chloroallyl aldehyde => cis-3-Chloroacrylic acid. cis-3-Chloroallyl aldehyde + H2O <=> cis-3-Chloroacrylic acid + 2 H+ (R05238, EC 1.2.1.3). Catalysed by aldehyde dehydrogenase (NAD+): RK21_01450.
